A KEGG organism pathway
Organism: Mycolicibacterium moriokaense (Prokaryotes > Bacteria > Actinomycetota > Mycolicibacterium)
Projected from a reference pathway through KEGG orthologs, so not all of it need apply to this organism.

[Interactions and regulation (reference wiring, genes placed by orthology)]
* MMOR_02960 [narL]/MMOR_36210 [narL] induces expression of MMOR_44660 [narG], narH, narJ and narI.
* Orthophosphate is linked to senX3 (relation type not given).
* senX3 activates regX3 by phosphorylation.
* regX3 induces expression of MMOR_44450 [ALP], pstS and senX3.
* Potassium cation activates kdpD.
* kdpD activates MMOR_17240 [kdpE] by phosphorylation.
* MMOR_17240 [kdpE] induces expression of kdpA, kdpB and kdpC.
* mprB activates mprA by phosphorylation.
* mprA induces expression of MMOR_16460 [pepD]/MMOR_19610 [pepD].
* CO is linked to MMOR_48240 [devS] (relation type not given).
* MMOR_48240 [devS] activates MMOR_43620 [devR] by phosphorylation.
* Nitric oxide is linked to MMOR_48240 [devS] (relation type not given).
* Oxygen is linked to MMOR_02290 [prrB]/MMOR_14870 [prrB]/MMOR_34460 [prrB] (relation type not given).
* MMOR_02290 [prrB]/MMOR_14870 [prrB]/MMOR_34460 [prrB] activates prrA/MMOR_02300 [prrA] by phosphorylation.
* mtrB activates mtrA by phosphorylation.
* mtrA induces expression of dnaA.
* glnD activates MMOR_43120 [glnB].
* Hydrogen is linked to the complex of hybA + hybC (relation type not given).

[Genes]
* MMOR_44450: alkaline phosphatase [K01077; EC 3.1.3.1]
* senX3 (MMOR_58060): signal-transduction histidine kinase senX3 [K07768; EC 2.7.13.3]
* regX3 (MMOR_58050): sensory transduction protein regX3 [K07776]
* pstS (MMOR_13870): phosphate-binding protein PstS [K02040]
* MMOR_08860: trypsin [K04771; EC 3.4.21.107]
* htrA (MMOR_20970): serine protease HtrA [K04771; EC 3.4.21.107]
* kdpD (MMOR_17250): sensor protein KdpD [K07646; EC 2.7.13.3]
* MMOR_17240: DNA-binding response regulator [K07667]
* kdpA (MMOR_17280): potassium-transporting ATPase potassium-binding subunit [K01546]
* kdpB (MMOR_17270): potassium-transporting ATPase ATP-binding subunit [K01547; EC 7.2.2.6]
* kdpC (MMOR_17260): potassium-transporting ATPase KdpC subunit [K01548]
* MMOR_37610: heme A synthase [K02259; EC 1.17.99.9]
* mprB (MMOR_16450): signal transduction histidine-protein kinase/phosphatase MprB [K07653; EC 2.7.13.3]
* mprA (MMOR_16440): response regulator MprA [K07669]
* MMOR_16460: peptidase S1 [K08372; EC 3.4.21.-]
* MMOR_19610: peptidase S1 [K08372; EC 3.4.21.-]
* mtrB (MMOR_50980): sensor histidine kinase MtrB [K07654; EC 2.7.13.3]
* mtrA (MMOR_50990): DNA-binding response regulator MtrA [K07670]
* dnaA (MMOR_04530): chromosomal replication initiator protein DnaA [K02313]
* MMOR_02290: two-component sensor histidine kinase [K07655; EC 2.7.13.3]
* MMOR_14870: two-component sensor histidine kinase [K07655; EC 2.7.13.3]
* MMOR_34460: two-component sensor histidine kinase [K07655; EC 2.7.13.3]
* MMOR_02300: DNA-binding response regulator [K07671]
* prrA (MMOR_14880): DNA-binding response regulator [K07671]
* MMOR_12880: D-alanyl-D-alanine dipeptidase [K08641; EC 3.4.13.22]
* MMOR_20700: hypothetical protein [K07260; EC 3.4.17.14]
* MMOR_21030: CoA ester lyase [K01644; EC 4.1.3.34]
* MMOR_24720: putative citrate lyase beta subunit [K01644; EC 4.1.3.34]
* MMOR_40790: CoA ester lyase [K01644; EC 4.1.3.34]
* MMOR_21150: malate dehydrogenase [K00027; EC 1.1.1.38]
* sfcA (MMOR_39740): NAD-dependent malic enzyme [K00027; EC 1.1.1.38]
* MMOR_02960: DNA-binding response regulator [K07684]
* MMOR_36210: DNA-binding response regulator [K07684]
* MMOR_44660: nitrate reductase subunit alpha [K00370; EC 1.7.5.1, 1.7.99.-]
* narH (MMOR_44650): nitrate reductase subunit beta [K00371; EC 1.7.5.1, 1.7.99.-]
* narI (MMOR_44630): nitrate reductase subunit gamma [K00374; EC 1.7.5.1, 1.7.99.-]
* narJ (MMOR_44640): nitrate reductase molybdenum cofactor assembly chaperone [K00373]
* MMOR_59410: sensor histidine kinase [K07675; EC 2.7.13.3]
* MMOR_48240: histidine kinase [K07682; EC 2.7.13.3]
* MMOR_43620: DNA-binding response regulator [K07695]
* MMOR_10870: conjugal transfer protein [K02283; EC 7.4.2.8]
* MMOR_10880: membrane protein [K12510]
* glnD (MMOR_43110): bifunctional uridylyltransferase/uridylyl-removing enzyme [K00990; EC 2.7.7.59]
* MMOR_43120: nitrogen regulatory protein P-II 1 [K04751]
* glnT (MMOR_09130): glutamine synthetase [K01915; EC 6.3.1.2]
* glnN (MMOR_25700): glutamine synthetase [K01915; EC 6.3.1.2]
* MMOR_27340: glutamate--ammonia ligase [K01915; EC 6.3.1.2]
* glnA_1 (MMOR_29950): putative glutamine synthetase 2 [K01915; EC 6.3.1.2]
* glnA_2 (MMOR_30000): glutamine synthetase 1 [K01915; EC 6.3.1.2]
* glnA_3 (MMOR_33660): glutamine synthetase [K01915; EC 6.3.1.2]
* MMOR_41390: glutamate--ammonia ligase [K01915; EC 6.3.1.2]
* MMOR_00790: acetyl-CoA acetyltransferase [K00626; EC 2.3.1.9]
* MMOR_01020: thiolase [K00626; EC 2.3.1.9]
* MMOR_01800: acetyl-CoA acetyltransferase [K00626; EC 2.3.1.9]
* MMOR_05890: acetyl-CoA acetyltransferase [K00626; EC 2.3.1.9]
* MMOR_05910: acetyl-CoA acetyltransferase [K00626; EC 2.3.1.9]
* MMOR_06110: acetyl-CoA acetyltransferase [K00626; EC 2.3.1.9]
* fadA6 (MMOR_11990): acetyl-CoA acetyltransferase [K00626; EC 2.3.1.9]
* MMOR_12160: acetyl-CoA acetyltransferase [K00626; EC 2.3.1.9]
* MMOR_12430: acetyl-CoA acetyltransferase [K00626; EC 2.3.1.9]
* MMOR_14370: acetyl-CoA acetyltransferase [K00626; EC 2.3.1.9]
* MMOR_15600: acetyl-CoA acetyltransferase [K00626; EC 2.3.1.9]
* MMOR_16210: acetyl-CoA acetyltransferase [K00626; EC 2.3.1.9]
* MMOR_17940: putative acyl-CoA thiolase [K00626; EC 2.3.1.9]
* MMOR_22390: putative acetyl-CoA acetyltransferase [K00626; EC 2.3.1.9]
* MMOR_33330: acetyl-CoA acetyltransferase [K00626; EC 2.3.1.9]
* MMOR_45160: acetyl-CoA acetyltransferase [K00626; EC 2.3.1.9]
* MMOR_48010: transporter [K00626; EC 2.3.1.9]
* MMOR_17720: aerobic C4-dicarboxylate transporter [K11103]
* hybA (MMOR_24920): hydrogenase [K23548; EC 1.12.99.6]
* hybC (MMOR_24910): cytochrome-c3 hydrogenase [K23549; EC 1.12.99.6]
* MMOR_40430: hydrogenase expression protein HypE [K06282; EC 1.12.99.6]
* MMOR_40440: hydrogenase [K06281; EC 1.12.99.6]
* MMOR_48080: chemotaxis protein CheR [K00575; EC 2.1.1.80]
* MMOR_48070: chemotaxis protein CheB [K03412; EC 3.1.1.61, 3.5.1.44]
* MMOR_08380: hypothetical protein [K11354; EC 2.7.13.3]
* MMOR_56130: hypothetical protein [K10914]
* MMOR_10730: putative Crp/Fnr-family transriptional regulator [K10914]
* MMOR_36260: Crp/Fnr family transcriptional regulator [K10914]
* MMOR_30910: cytochrome ubiquinol oxidase subunit I [K00425; EC 7.1.1.7]
* cydB (MMOR_30900): cytochrome D ubiquinol oxidase subunit II [K00426; EC 7.1.1.7]
* ptpA (MMOR_29740): putative low molecular weight protein-tyrosine-phosphatase [K25307; EC 3.1.3.48]
* MMOR_60030: hypothetical protein [K01179; EC 3.2.1.4]
* celA1 (MMOR_45390): glucanase [K01179; EC 3.2.1.4]

[Compounds on the reference map, across all species]
Oxygen; Orthophosphate; L-Glutamate; D-Glucose; Manganese; Oxaloacetate; Zinc cation; Succinate; L-Aspartate; L-Glutamine; Copper; Nitrite; D-Glucose 6-phosphate; Fumarate; (S)-Malate; Citrate; Acetoacetate; CO; Potassium cation; Nitrate; Hydrogen; Nickel; Magnesium cation; Ubiquinone; Nitric oxide; L-Noradrenaline; Nitrogen; L-Adrenaline; Menaquinone; L-Fucose; Trimethylamine N-oxide; Bacitracin; Tetrathionate; (3R)-3-Hydroxydodecanoyl-[acyl-carrier protein]; 2-Demethylmenaquinone; Fe-enterobactin; Vancomycin; Lead; Polymyxin B; N-(3-(S)-Hydroxybutyryl)homoserine lactone; 3-Hydroxy-palmitic acid methyl ester; Ramoplanin A2; Colistin sulfate; Fe3+; AI-2; 3',5'-Cyclic diGMP; CAI-1; 12-Methyltetradecanoic acid; cis-11-Methyl-2-dodecenoic acid; AIP-1; CSP; AIP-2; AIP-3; AIP-4; AgrD1 peptide

The pathway described above: Two-component system - Mycolicibacterium moriokaense
KEGG pathway mmor02020
Class: Environmental Information Processing > Signal transduction

Two-component signal transduction systems enable bacteria to sense, respond, and adapt to changes in their environment or in their intracellular state. Each two-component system consists of a sensor protein-histidine kinase (HK) and a response regulator (RR). In the prototypical two-component pathway, the sensor HK phosphorylates its own conserved His residue in response to a signal(s) in the environment. Subsequently, the phosphoryl group of HK is transferred onto a specific Asp residue on the RR. The activated RR can then effect changes in cellular physiology, often by regulating gene expression. Two-component pathways thus often enable cells to sense and respond to stimuli by inducing changes in transcription.

[Related pathways]
* Oxidative phosphorylation; Peptidoglycan biosynthesis; Nitrogen metabolism; Bacterial chemotaxis; Flagellar assembly; Bacterial secretion system
